One subsystem of EMBL GEMs Vibrio nigripulchritudo SFn1, a genome-scale metabolic model of Vibrio nigripulchritudo SFn1: 4 reactions and 2 genes.
The model file names no subsystems; reactions are grouped by the subsystem or pathway that their identifiers have in BiGG, VMH, KEGG or MetaCyc, so a group may be only a fragment of its pathway.

1. Acyl Carrier Protein Synthase, EC 3.6.1.-
   CoA + H2O -> 2 H+ + Pantetheine 4'-phosphate + Adenosine 3',5'-bisphosphate  (cytosol)
   Genes: QMG91_RS07320 [WP_022550921_1]

2. Hydroxymethylpyrimidine kinase (CTP)
   4-Amino-5-hydroxymethyl-2-methylpyrimidine + CTP -> 4-Amino-2-methyl-5-phosphomethylpyrimidine + CDP + H+  (cytosol)
   Genes: thiD [WP_022549886_1]

3. Hydroxymethylpyrimidine kinase (UTP)
   4-Amino-5-hydroxymethyl-2-methylpyrimidine + UTP -> 4-Amino-2-methyl-5-phosphomethylpyrimidine + H+ + UDP  (cytosol)
   Genes: thiD [WP_022549886_1]

4. Hydroxymethylpyrimidine kinase (GTP)
   4-Amino-5-hydroxymethyl-2-methylpyrimidine + GTP -> 4-Amino-2-methyl-5-phosphomethylpyrimidine + GDP + H+  (cytosol)
   Genes: thiD [WP_022549886_1]

Genes: QMG91_RS07320, thiD

Subsystem: Vitamins and Cofactor Biosynthesis